Phosphatidylglycerol biosynthesis in Clostridium estertheticum

Class: Phospholipid metabolism. Proteins placed by automatic annotation (unreviewed entries).

Sub-pathway: phosphatidylglycerol from CDP-diacylglycerol
Step 1 of 2: CDP-diacylglycerol--glycerol-3-phosphate 1-phosphatidyltransferase (EC 2.7.8.5). Genes: A7L45_12900 (A0A1J0GHZ9)
  a CDP-1,2-diacyl-sn-glycerol + sn-glycerol 3-phosphate = a 1,2-diacyl-sn-glycero-3-phospho-(1'-sn-glycero-3'-phosphate) + CMP + H(+) [RHEA:12593]
